Clusters of the STRING functional association network
Organism: Selaginella moellendorffii

Rad1/Rec1/Rad17, and F-box protein FBS1-like: D8QQ70_SELML, D8QXX8_SELML, D8R701_SELML, D8RUN9_SELML, D8SVE2_SELML
Sugar/inositol transporter: D8QPD6_SELML, D8QPD8_SELML, D8QPD9_SELML, GLT1-2, MST10-2, MST11-1, ERD6-1, MST7-2, ERD6-2, MST11-2, MST10-1, D8R7V4_SELML, GLT1-1, INT2-1, MST8-1, MST6-2, TMT1-1, MST8-2, PLT1-1, D8RLL7_SELML, PLT2-2, PLT1-2, PLT2-1, PLT2-3, MST1-1, D8RR85_SELML, GLT3-2, INT2-2, D8RX49_SELML, MST1-2, GLT2-1, TMT2-2, TMT1-2, PLT3-2, MST3-1, MST4-2, TMT2-1, GLT2-2, MST6-1, MST7-1, TMT4-1, TMT3-2, VGT1-2, TMT4-2, GLT3-1, MST2-1, PLT3-1, TMT3-1, MST3-2, MST4-1, D8T7K2_SELML, VGT1-1, D8TGD7_SELML, MST5-2
Sugar/inositol transporter: D8QPD8_SELML, D8QPD9_SELML, GLT1-2, MST10-2, ERD6-1, MST7-2, ERD6-2, MST10-1, D8R7V4_SELML, GLT1-1, INT2-1, MST6-2, TMT1-1, MST8-2, PLT1-1, D8RLL7_SELML, PLT2-2, PLT1-2, PLT2-1, PLT2-3, MST1-1, D8RR85_SELML, GLT3-2, INT2-2, D8RX49_SELML, MST1-2, GLT2-1, TMT2-2, TMT1-2, PLT3-2, MST3-1, MST4-2, TMT2-1, GLT2-2, MST6-1, MST7-1, TMT4-1, TMT3-2, VGT1-2, TMT4-2, GLT3-1, PLT3-1, TMT3-1, MST3-2, MST4-1, D8T7K2_SELML, VGT1-1, D8TGD7_SELML, MST5-2
Sugar/inositol transporter: GLT1-2, MST10-2, ERD6-1, MST7-2, ERD6-2, MST10-1, D8R7V4_SELML, GLT1-1, INT2-1, TMT1-1, MST8-2, PLT1-1, D8RLL7_SELML, PLT1-2, PLT2-1, PLT2-3, MST1-1, D8RR85_SELML, GLT3-2, INT2-2, D8RX49_SELML, MST1-2, GLT2-1, TMT2-2, TMT1-2, PLT3-2, MST3-1, MST4-2, TMT2-1, GLT2-2, MST6-1, MST7-1, TMT4-1, TMT3-2, VGT1-2, TMT4-2, GLT3-1, TMT3-1, MST3-2, MST4-1, D8T7K2_SELML, VGT1-1, D8TGD7_SELML, MST5-2
Sugar/inositol transporter: GLT1-2, MST10-2, ERD6-1, MST7-2, ERD6-2, MST10-1, D8R7V4_SELML, GLT1-1, TMT1-1, PLT1-1, D8RLL7_SELML, PLT1-2, PLT2-1, PLT2-3, MST1-1, D8RR85_SELML, GLT3-2, INT2-2, D8RX49_SELML, GLT2-1, TMT2-2, TMT1-2, MST3-1, MST4-2, TMT2-1, GLT2-2, MST6-1, MST7-1, TMT4-1, TMT3-2, VGT1-2, TMT4-2, GLT3-1, TMT3-1, MST3-2, MST4-1, D8T7K2_SELML, D8TGD7_SELML, MST5-2
Sugar/inositol transporter: GLT1-2, MST10-2, ERD6-1, MST7-2, MST10-1, D8R7V4_SELML, GLT1-1, TMT1-1, PLT1-1, D8RLL7_SELML, PLT1-2, PLT2-1, D8RR85_SELML, GLT3-2, INT2-2, D8RX49_SELML, GLT2-1, TMT2-2, TMT1-2, MST3-1, MST4-2, TMT2-1, MST7-1, TMT4-1, VGT1-2, TMT4-2, GLT3-1, TMT3-1, MST3-2, MST4-1, D8T7K2_SELML, D8TGD7_SELML, MST5-2
Sugar/inositol transporter: GLT1-2, MST10-2, MST7-2, MST10-1, D8R7V4_SELML, TMT1-1, PLT1-1, PLT1-2, D8RR85_SELML, GLT3-2, INT2-2, D8RX49_SELML, GLT2-1, TMT2-2, MST3-1, TMT2-1, TMT4-1, VGT1-2, TMT4-2, GLT3-1, TMT3-1, MST3-2, MST4-1, D8T7K2_SELML, D8TGD7_SELML, MST5-2
Sugar/inositol transporter: GLT1-2, MST10-2, MST7-2, MST10-1, D8R7V4_SELML, PLT1-1, D8RR85_SELML, GLT3-2, INT2-2, D8RX49_SELML, TMT2-2, MST3-1, TMT2-1, TMT4-1, TMT4-2, GLT3-1, MST3-2, D8T7K2_SELML, D8TGD7_SELML
Sugar/inositol transporter: MST10-2, MST10-1, D8R7V4_SELML, D8RR85_SELML, GLT3-2, D8RX49_SELML, TMT2-2, MST3-1, TMT2-1, TMT4-2, GLT3-1, MST3-2, D8T7K2_SELML, D8TGD7_SELML
Sugar transport protein STP/Polyol transporter PLT, plant, and Sugar transporter, conserved site: MST10-2, MST10-1, TMT2-2, MST3-1, TMT4-2, MST3-2
Mixed, incl. Myo-inositol transport, and Glucose transporter GLUT: GLT1-2, MST7-2, PLT1-1, INT2-2, TMT4-1
Sugar transporter, conserved site: ERD6-1, GLT1-1, D8RLL7_SELML, PLT2-1, TMT1-2, MST4-2, MST7-1
Mixed, incl. Sugar transporter ERD6/Tret1-like, and Glucose transporter GLUT: ERD6-2, PLT2-3, MST1-1, GLT2-2, MST6-1, TMT3-2
Myo-inositol transport, and Chaperone DnaJ: INT1-1, D8R624_SELML, D8RMJ5_SELML, D8S764_SELML, INT1-2, D8SG90_SELML
Mixed, incl. START domain, and Triose-phosphate Transporter family: GLT4-2, D8QNH5_SELML, D8QNT1_SELML, D8QT23_SELML, D8QZ43_SELML, D8R297_SELML, D8R4W8_SELML, GLT4-1, D8RA14_SELML, D8RC71_SELML, D8RDQ0_SELML, D8RDQ7_SELML, D8RLE0_SELML, D8RTH8_SELML, D8RVC5_SELML, D8RW84_SELML, D8RZR5_SELML, D8S1T9_SELML, D8S225_SELML, D8S426_SELML, D8S5T7_SELML, D8S6Q7_SELML, D8SHA2_SELML, D8SJ95_SELML, D8SK92_SELML, D8SMV1_SELML, D8SNJ0_SELML, D8SNJ8_SELML, D8SNK2_SELML, D8SQY2_SELML, D8SRK7_SELML, Mex1L1, D8T320_SELML, D8TBX9_SELML, D8TCM1_SELML
START domain, and Triose-phosphate Transporter family: GLT4-2, D8QNH5_SELML, D8QNT1_SELML, D8QT23_SELML, D8R297_SELML, D8R4W8_SELML, GLT4-1, D8RC71_SELML, D8RDQ0_SELML, D8RDQ7_SELML, D8RLE0_SELML, D8RW84_SELML, D8S1T9_SELML, D8S225_SELML, D8S426_SELML, D8S5T7_SELML, D8S6Q7_SELML, D8SJ95_SELML, D8SMV1_SELML, D8SNJ0_SELML, D8SNJ8_SELML, D8SNK2_SELML, D8SRK7_SELML, Mex1L1, D8T320_SELML, D8TBX9_SELML
START domain, and R3H domain-containing protein 4: D8QNH5_SELML, D8QT23_SELML, D8R297_SELML, D8R4W8_SELML, D8RDQ0_SELML, D8RDQ7_SELML, D8RLE0_SELML, D8RW84_SELML, D8S1T9_SELML, D8S225_SELML, D8S426_SELML, D8TBX9_SELML
START domain, and Mpv17/PMP22: D8QT23_SELML, D8R297_SELML, D8R4W8_SELML, D8RDQ7_SELML, D8S225_SELML, D8S426_SELML
Maltose transport, and Carbohydrate:cation symporter activity: GLT4-2, GLT4-1, D8RC71_SELML, D8SNJ0_SELML, D8SRK7_SELML, D8T320_SELML
DHHA1 domain, and D-Tyr-tRNA(Tyr) deacylase: D8QZ43_SELML, D8RA14_SELML, D8RVC5_SELML, D8SHA2_SELML, D8TCM1_SELML
Chitinase activity, and CS/DS degradation: D8RBV0_SELML, D8RBV1_SELML, D8RDD7_SELML, D8RDD8_SELML, D8RFP9_SELML, D8RMK5_SELML, D8RQT5_SELML, D8RR47_SELML, D8RR52_SELML, D8RSB8_SELML, D8RSB9_SELML, D8RX20_SELML, D8RX24_SELML, D8RXS8_SELML, D8RXS9_SELML, D8RXT0_SELML, D8RYP3_SELML, D8S009_SELML, D8S6A4_SELML, D8S708_SELML, GT32A2, D8SHG7_SELML, D8SHH0_SELML, D8SHI5_SELML, D8SHV8_SELML, D8SLN7_SELML, D8SNU8_SELML, D8SP43_SELML, D8SS96_SELML, D8ST10_SELML, D8SUW7_SELML, D8SVX4_SELML, D8SX86_SELML, D8SX95_SELML, D8SXA5_SELML, D8SXA7_SELML, D8SYS8_SELML, D8SYT1_SELML, D8T5R2_SELML, D8T5R4_SELML, D8T5T4_SELML, D8T6X0_SELML, D8T6X6_SELML, D8T6X7_SELML, D8T6Y0_SELML, D8TB31_SELML, D8TCL0_SELML, D8TEV0_SELML
Chitinase activity, and CS/DS degradation: D8RBV0_SELML, D8RBV1_SELML, D8RDD7_SELML, D8RDD8_SELML, D8RFP9_SELML, D8RMK5_SELML, D8RQT5_SELML, D8RR47_SELML, D8RR52_SELML, D8RSB8_SELML, D8RSB9_SELML, D8RX20_SELML, D8RX24_SELML, D8RXS8_SELML, D8RXS9_SELML, D8RXT0_SELML, D8S009_SELML, D8S6A4_SELML, D8S708_SELML, GT32A2, D8SHG7_SELML, D8SHH0_SELML, D8SHI5_SELML, D8SHV8_SELML, D8SLN7_SELML, D8SNU8_SELML, D8SP43_SELML, D8SS96_SELML, D8ST10_SELML, D8SUW7_SELML, D8SVX4_SELML, D8SX86_SELML, D8SXA5_SELML, D8SXA7_SELML, D8SYS8_SELML, D8T5R2_SELML, D8T5R4_SELML, D8T5T4_SELML, D8T6X0_SELML, D8T6X7_SELML, D8TB31_SELML, D8TCL0_SELML, D8TEV0_SELML
Glycoside hydrolase family 18, catalytic domain, and CS/DS degradation: D8RBV0_SELML, D8RBV1_SELML, D8RDD7_SELML, D8RDD8_SELML, D8RFP9_SELML, D8RMK5_SELML, D8RQT5_SELML, D8RR47_SELML, D8RR52_SELML, D8RSB8_SELML, D8RSB9_SELML, D8RX20_SELML, D8RX24_SELML, D8RXS8_SELML, D8RXS9_SELML, D8RXT0_SELML, D8S009_SELML, D8S6A4_SELML, GT32A2, D8SHG7_SELML, D8SHH0_SELML, D8SHI5_SELML, D8SHV8_SELML, D8SLN7_SELML, D8SNU8_SELML, D8SP43_SELML, D8SS96_SELML, D8ST10_SELML, D8SUW7_SELML, D8SVX4_SELML, D8SXA5_SELML, D8SYS8_SELML, D8T5R2_SELML, D8T5R4_SELML, D8T5T4_SELML, D8TB31_SELML, D8TCL0_SELML, D8TEV0_SELML
Glycoside hydrolase family 18, catalytic domain, and CS/DS degradation: D8RBV0_SELML, D8RBV1_SELML, D8RDD7_SELML, D8RDD8_SELML, D8RFP9_SELML, D8RMK5_SELML, D8RQT5_SELML, D8RR47_SELML, D8RR52_SELML, D8RSB8_SELML, D8RSB9_SELML, D8RX20_SELML, D8RX24_SELML, D8RXS8_SELML, D8RXS9_SELML, D8RXT0_SELML, D8S009_SELML, D8S6A4_SELML, GT32A2, D8SHG7_SELML, D8SHH0_SELML, D8SHI5_SELML, D8SHV8_SELML, D8SLN7_SELML, D8SP43_SELML, D8ST10_SELML, D8SVX4_SELML, D8T5R2_SELML, D8T5R4_SELML, D8T5T4_SELML, D8TB31_SELML, D8TCL0_SELML, D8TEV0_SELML
Glycoside hydrolase family 18, catalytic domain, and CS/DS degradation: D8RBV0_SELML, D8RDD7_SELML, D8RDD8_SELML, D8RFP9_SELML, D8RMK5_SELML, D8RQT5_SELML, D8RR47_SELML, D8RR52_SELML, D8RSB8_SELML, D8RSB9_SELML, D8RX20_SELML, D8RX24_SELML, D8RXS9_SELML, D8S009_SELML, D8S6A4_SELML, GT32A2, D8SHG7_SELML, D8SHH0_SELML, D8SHI5_SELML, D8SHV8_SELML, D8SLN7_SELML, D8SP43_SELML, D8ST10_SELML, D8SVX4_SELML, D8T5R2_SELML, D8T5R4_SELML, D8T5T4_SELML, D8TB31_SELML
Glycoside hydrolase family 18, catalytic domain, and CS/DS degradation: D8RBV0_SELML, D8RDD7_SELML, D8RDD8_SELML, D8RMK5_SELML, D8RQT5_SELML, D8RR47_SELML, D8RSB8_SELML, D8RSB9_SELML, D8RX20_SELML, D8S009_SELML, D8S6A4_SELML, GT32A2, D8SHG7_SELML, D8SHH0_SELML, D8SHI5_SELML, D8SHV8_SELML, D8SLN7_SELML, D8SP43_SELML, D8ST10_SELML, D8SVX4_SELML, D8T5R2_SELML, D8T5R4_SELML, D8T5T4_SELML
Glyco_18, and CS/DS degradation: D8RBV0_SELML, D8RDD7_SELML, D8RDD8_SELML, D8RMK5_SELML, D8RSB8_SELML, D8RSB9_SELML, D8RX20_SELML, D8S009_SELML, D8S6A4_SELML, GT32A2, D8SHG7_SELML, D8SHH0_SELML, D8SHV8_SELML, D8SLN7_SELML, D8ST10_SELML, D8T5R2_SELML, D8T5R4_SELML, D8T5T4_SELML
Glyco_18, and CS/DS degradation: D8RDD7_SELML, D8RDD8_SELML, D8RMK5_SELML, D8RSB8_SELML, D8S6A4_SELML, GT32A2, D8SHH0_SELML, D8SHV8_SELML, D8SLN7_SELML, D8ST10_SELML, D8T5R2_SELML, D8T5T4_SELML
CS/DS degradation, and Alpha 1,4-glycosyltransferase domain: D8RDD7_SELML, D8RDD8_SELML, D8RMK5_SELML, GT32A2, D8T5R2_SELML, D8T5T4_SELML
Glycosphingolipid biosynthesis - globo and isoglobo series, and Beta-galactosidase activity: D8QPT1_SELML, D8QSC8_SELML, D8QU88_SELML, D8QUZ0_SELML, D8QW14_SELML, D8R045_SELML, D8R1J3_SELML, D8R2L4_SELML, D8R2U0_SELML, D8R4K0_SELML, D8R6S3_SELML, D8RK50_SELML, D8RQ30_SELML, MGD, D8RXL7_SELML, D8RZJ5_SELML, D8S466_SELML, SELMODRAFT_935, D8S7I6_SELML, D8SAW9_SELML, D8SEX9_SELML, D8SHJ0_SELML, D8SKP5_SELML, D8SQD3_SELML, D8ST64_SELML, D8SUJ8_SELML, D8SZ06_SELML, D8SZU0_SELML, Dgd, D8T5T0_SELML, D8T9S3_SELML
Alpha galactosidase, C-terminal beta sandwich domain, and Glycosphingolipid biosynthesis - ganglio series: D8QPT1_SELML, D8QSC8_SELML, D8QU88_SELML, D8QUZ0_SELML, D8QW14_SELML, D8R045_SELML, D8R1J3_SELML, D8R2L4_SELML, D8R2U0_SELML, D8R4K0_SELML, D8R6S3_SELML, D8RK50_SELML, D8RQ30_SELML, D8RXL7_SELML, D8RZJ5_SELML, D8S466_SELML, D8SAW9_SELML, D8SEX9_SELML, D8SHJ0_SELML, D8SKP5_SELML, D8SQD3_SELML, D8ST64_SELML, D8SUJ8_SELML, D8SZU0_SELML, D8T5T0_SELML
Glycoside hydrolase family 27/36, conserved site, and Beta-galactosidase activity: D8QPT1_SELML, D8QUZ0_SELML, D8R045_SELML, D8R2L4_SELML, D8R2U0_SELML, D8R4K0_SELML, D8R6S3_SELML, D8RK50_SELML, D8RXL7_SELML, D8S466_SELML, D8SAW9_SELML, D8SHJ0_SELML, D8SKP5_SELML, D8SQD3_SELML, D8SUJ8_SELML, D8SZU0_SELML
Galactosidase activity: D8QUZ0_SELML, D8R045_SELML, D8R2L4_SELML, D8R2U0_SELML, D8R4K0_SELML, D8RK50_SELML, D8S466_SELML, D8SKP5_SELML, D8SQD3_SELML, D8SUJ8_SELML, D8SZU0_SELML
Lactose catabolic process, and Beta-galactosidase 1-like: D8R045_SELML, D8R4K0_SELML, D8RK50_SELML, D8SQD3_SELML, D8SUJ8_SELML, D8SZU0_SELML
Cysteine-tRNA ligase, and YacP-like NYN domain: D8QWU0_SELML, D8RKX8_SELML, D8RMB8_SELML, D8RP69_SELML, D8S3Q3_SELML, D8S8P3_SELML, D8SJX9_SELML, D8SK11_SELML, D8SLE9_SELML, D8SLX7_SELML, D8T4P6_SELML
Glycosyl hydrolases 36, and Vacuolar lumen: D8QSC8_SELML, D8QU88_SELML, D8R1J3_SELML, D8RQ30_SELML, D8RZJ5_SELML
UDP-galactosyltransferase activity, and Galactosyltransferase activity: MGD, D8S7I6_SELML, D8SZ06_SELML, Dgd, D8T9S3_SELML
Maturation of 4.5S rRNA, and Cysteine-tRNA ligase: D8QWU0_SELML, D8RKX8_SELML, D8RMB8_SELML, D8SJX9_SELML, D8SLE9_SELML, D8SLX7_SELML
Meiotically up-regulated gene family, and EG45-like domain containing protein, plant: D8QT84_SELML, D8R1J1_SELML, D8RJX1_SELML, D8RM60_SELML, D8RYT8_SELML, D8S8Y4_SELML, D8S8Y6_SELML, D8S8Y7_SELML, D8SHW3_SELML, D8SV09_SELML, D8T651_SELML, D8T7V0_SELML, D8TA19_SELML, D8TBJ1_SELML, D8TBS4_SELML
Meiotically up-regulated gene family, and EG45-like domain containing protein, plant: D8R1J1_SELML, D8RJX1_SELML, D8RM60_SELML, D8S8Y4_SELML, D8S8Y6_SELML, D8S8Y7_SELML, D8SHW3_SELML, D8T7V0_SELML, D8TA19_SELML, D8TBJ1_SELML
